Flavobacterium_frigidarium_A4_bc51__testmultiplegenomes.RAST.fbamodel (TheMEMOLab/SalmonMicrobialGenomeAtlas_SMGA): molybdenum cofactor biosynthesis
Organism: Flavobacterium frigidarium
6 reactions and 5 genes.
The model file names no subsystems; reactions are grouped by the subsystem or pathway that their identifiers have in BiGG, VMH, KEGG or MetaCyc, so a group may be only a fragment of its pathway.

- PPi + Carboxyadenylated-MPT-synthases → ATP + MPT Synthases in the cytosol_0. adenylyltransferase and sulfurtransferase MOCS3 (EC 2.7.7.80), encoded by Flavobacterium_frigidarium_A4_bc51__testmultiplegenomes.RAST.CDS.1361.
- Molybdopterin + 2 MPT Synthases → H2O + 8-amino-2,12,12-trihydroxy-4,4a,5a,6,9,10,11,11a,12,12a-decahydro-[1,3,2]dioxaphosphinino[4',5':5,6]pyrano[3,2-g]pteridine 2-oxide + 2 Thiocarboxylated-MPT-synthases in the cytosol_0. thiocarboxylated molybdopterin synthase cyclic pyranopterin monophosphate sulfurtransferase (EC 2.8.1.12), encoded by Flavobacterium_frigidarium_A4_bc51__testmultiplegenomes.RAST.CDS.1360.
- H2O + (8S)-3',8-cyclo-7,8-dihydroguanosine 5'-triphosphate ⇌ PPi + 8-amino-2,12,12-trihydroxy-4,4a,5a,6,9,10,11,11a,12,12a-decahydro-[1,3,2]dioxaphosphinino[4',5':5,6]pyrano[3,2-g]pteridine 2-oxide in the cytosol_0. rxn45996_c0 (EC 4.6.1.17), encoded by Flavobacterium_frigidarium_A4_bc51__testmultiplegenomes.RAST.CDS.1359.
- S-Adenosyl-L-methionine + GTP + A(H2) ⇌ L-Methionine + H+ + 5'-Deoxyadenosine + an oxidized electron carrier + (8S)-3',8-cyclo-7,8-dihydroguanosine 5'-triphosphate in the cytosol_0. rxn45425_c0 (EC 4.1.99.22), encoded by Flavobacterium_frigidarium_A4_bc51__testmultiplegenomes.RAST.CDS.1358.
- ATP + Molybdopterin ⇌ PPi + 5'-O-{[({[(5aR,8R,9aR)-2-amino-4-oxo-6-sulfanyl-7-sulfido-3,5,5a,8,9a,10-hexahydro-4H-pyrano[3,2-g]pteridin-8-yl]methoxy}phosphinato)oxy]phosphinato}adenosine in the cytosol_0. ATP:molybdopterin adenylyltransferase (EC 2.7.7.75), encoded by Flavobacterium_frigidarium_A4_bc51__testmultiplegenomes.RAST.CDS.1359.
- H+ + Molybdate + 5'-O-{[({[(5aR,8R,9aR)-2-amino-4-oxo-6-sulfanyl-7-sulfido-3,5,5a,8,9a,10-hexahydro-4H-pyrano[3,2-g]pteridin-8-yl]methoxy}phosphinato)oxy]phosphinato}adenosine → H2O + AMP + Mo-molybdopterin in the cytosol_0. adenylyl molybdopterin molybdate molybdate transferase AMP forming (EC 2.10.1.1), encoded by Flavobacterium_frigidarium_A4_bc51__testmultiplegenomes.RAST.CDS.1366.

Genes: Flavobacterium_frigidarium_A4_bc51__testmultiplegenomes.RAST.CDS.1361, Flavobacterium_frigidarium_A4_bc51__testmultiplegenomes.RAST.CDS.1358, Flavobacterium_frigidarium_A4_bc51__testmultiplegenomes.RAST.CDS.1359, Flavobacterium_frigidarium_A4_bc51__testmultiplegenomes.RAST.CDS.1366, Flavobacterium_frigidarium_A4_bc51__testmultiplegenomes.RAST.CDS.1360